Pathway: RNA polymerase - Lentzea guizhouensis
KEGG pathway led03020
Organism: Lentzea guizhouensis (Prokaryotes > Bacteria > Actinomycetota > Lentzea)
Projected from a reference pathway through KEGG orthologs, so not all of it need apply to this organism.
Class: Genetic Information Processing > Transcription

Genes:
BBK82_17475: DNA-directed RNA polymerase subunit beta [K03043; EC 2.7.7.6]
BBK82_17480: DNA-directed RNA polymerase subunit beta' [K03046; EC 2.7.7.6]
BBK82_17700: DNA-directed RNA polymerase subunit alpha [K03040; EC 2.7.7.6]
BBK82_45860: DNA-directed RNA polymerase subunit omega [K03060; EC 2.7.7.6]
